Isopentenyl diphosphate biosynthesis via DXP pathway in Lawsonibacter hominis

Class: Isoprenoid biosynthesis. Proteins placed by automatic annotation (unreviewed entries).

Sub-pathway: isopentenyl diphosphate from 1-deoxy-D-xylulose 5-phosphate
Step 1 of 6: 1-deoxy-D-xylulose-5-phosphate reductoisomerase (EC 1.1.1.267). Genes: dxr (H8S57_14270, A0A8J6JIK0)
  2-C-methyl-D-erythritol 4-phosphate + NADP(+) = 1-deoxy-D-xylulose 5-phosphate + NADPH + H(+) [RHEA:13717]
Step 2 of 6: 2-C-methyl-D-erythritol 4-phosphate cytidylyltransferase (EC 2.7.7.60). Genes: ispD (H8S57_02810, A0A8J6JDF5)
  2-C-methyl-D-erythritol 4-phosphate + CTP + H(+) = 4-CDP-2-C-methyl-D-erythritol + diphosphate [RHEA:13429]
Step 3 of 6: 4-(cytidine 5'-diphospho)-2-C-methyl-D-erythritol kinase (EC 2.7.1.148). Genes: ispE (H8S57_09980, A0A8J6J760)
  4-CDP-2-C-methyl-D-erythritol + ATP = 4-CDP-2-C-methyl-D-erythritol 2-phosphate + ADP + H(+) [RHEA:18437]
Step 4 of 6: 2-C-methyl-D-erythritol 2,4-cyclodiphosphate synthase (EC 4.6.1.12). Genes: ispF (H8S57_02805, A0A8J6J2J7)
  4-CDP-2-C-methyl-D-erythritol 2-phosphate = 2-C-methyl-D-erythritol 2,4-cyclic diphosphate + CMP [RHEA:23864]
Step 5 of 6: (E)-4-hydroxy-3-methylbut-2-enyl-diphosphate synthase (flavodoxin) (EC 1.17.7.3). Genes: ispG (H8S57_14280, A0A8J6M6D3)
  (2E)-4-hydroxy-3-methylbut-2-enyl diphosphate + oxidized [flavodoxin] + H2O + 2 H(+) = 2-C-methyl-D-erythritol 2,4-cyclic diphosphate + reduced [flavodoxin] [RHEA:43604]
Step 6 of 6: 4-hydroxy-3-methylbut-2-enyl diphosphate reductase (EC 1.17.7.4). Genes: ispH (H8S57_02820, A0A8J6J4V8)
  isopentenyl diphosphate + 2 oxidized [2Fe-2S]-[ferredoxin] + H2O = (2E)-4-hydroxy-3-methylbut-2-enyl diphosphate + 2 reduced [2Fe-2S]-[ferredoxin] + 2 H(+) [RHEA:24488]
  dimethylallyl diphosphate + 2 oxidized [2Fe-2S]-[ferredoxin] + H2O = (2E)-4-hydroxy-3-methylbut-2-enyl diphosphate + 2 reduced [2Fe-2S]-[ferredoxin] + 2 H(+) [RHEA:24825]
